One subsystem of iAZ900 (YeastsModels), a genome-scale metabolic model of Saccharomyces cerevisiae S288C: 20 reactions and 18 genes.

1. 1 pyrroline 5 carboxylate dehydrogenase mitochondrial, EC 1.5.1.12
   1 Pyrroline 5 carboxylate + 2 H2O + NAD+ => L Glutamate + H + Nicotinamide adenine dinucleotide reduced  (mitochondria)

2. phosphoglucosamine mutase, EC 5.4.2.10
   D Glucosamine 1 phosphate <=> D Glucosamine 6 phosphate  (cytosol)
   Genes: PCM1

3. N acetylglucosamine 6 phosphate synthase, EC 2.3.1.4
   Acetyl CoA + D Glucosamine 6 phosphate <=> N Acetyl D glucosamine 6 phosphate + CoA + H  (cytosol)
   Genes: GNA1

4. phosphoacetylglucosamine mutase, EC 5.4.2.3
   N Acetyl D glucosamine 6 phosphate <=> N Acetyl D glucosamine 1 phosphate  (cytosol)
   Genes: PCM1

5. UDP N acetylglucosamine diphosphorylase, EC 2.7.7.23
   N Acetyl D glucosamine 1 phosphate + H + UTP <=> Diphosphate + UDP N acetyl D galactosamine  (cytosol)
   Genes: QRI1

6. birth scar chitin synthase, EC 2.4.1.16
   UDP N acetyl D galactosamine => chitin_birth_scar + H + UDP  (cytosol)
   Genes: CHS1

7. septum chitin synthase, EC 2.4.1.16
   UDP N acetyl D galactosamine => chitin_septum + H + UDP  (cytosol)
   Genes: CHS2

8. hypothetical chitin synthase
   chitin_ring + chitin_septum => Chitin monomer  (cytosol)

9. chitin deacetylase, EC 3.5.1.41
   Chitin monomer + H2O => Acetate + Chitosan + H  (cytosol)
   Genes: CDA1 or CDA2

10. ring chitin synthase, EC 2.4.1.16
   UDP N acetyl D galactosamine => chitin_ring + H + UDP  (cytosol)
   Genes: CHS3

11. glucosamine 6 phosphate deaminase, EC 3.5.99.6
   D Glucosamine 6 phosphate + H2O => D Fructose 6 phosphate + Ammonium  (cytosol)

12. D1 pyrroline 5 carboxylate dehydrogenase mitochondrial, EC 1.5.1.12
   L Glutamate 5 semialdehyde + H2O + NADP+ => L Glutamate + 2 H + Nicotinamide adenine dinucleotide phosphate reduced  (mitochondria)
   Genes: PUT2

13. 4 aminobutyrate transaminase, EC 2.6.1.19
   4 Aminobutanoate + 2 Oxoglutarate => L Glutamate + Succinic semialdehyde  (cytosol)
   Genes: UGA1

14. Glutamate Decarboxylase, EC 4.1.1.15
   L Glutamate + H => 4 Aminobutanoate + CO2  (cytosol)
   Genes: GAD1

15. glutamate dehydrogenase NAD, EC 1.4.1.2
   L Glutamate + H2O + NAD+ => 2 Oxoglutarate + H + Nicotinamide adenine dinucleotide reduced + Ammonium  (cytosol)
   Genes: GDH2

16. glutamate dehydrogenase NADP, EC 1.4.1.4
   2 Oxoglutarate + H + Nicotinamide adenine dinucleotide phosphate reduced + Ammonium => L Glutamate + H2O + NADP+  (cytosol)
   Genes: GDH1 or GDH3

17. glutamate synthase NADH2, EC 1.4.1.14
   2 Oxoglutarate + L Glutamine + H + Nicotinamide adenine dinucleotide reduced => 2 L Glutamate + NAD+  (cytosol)
   Genes: GLT1

18. succinate semialdehyde dehydrogenase NADP, EC 1.2.1.16
   H2O + NADP+ + Succinic semialdehyde => 2 H + Nicotinamide adenine dinucleotide phosphate reduced + Succinate  (cytosol)
   Genes: UGA2

19. glutathione oxidoreductase, EC 1.8.1.7
   Oxidized glutathione + H + Nicotinamide adenine dinucleotide phosphate reduced => 2 Reduced glutathione + NADP+  (mitochondria)
   Genes: GLR1 and GRX5

20. glutathione peroxidase mitochondria, EC 1.11.1.9
   2 Reduced glutathione + Hydrogen peroxide <=> Oxidized glutathione + 2 H2O  (mitochondria)
   Genes: GRX5

Subsystem: Glutamate metabolism